A KEGG organism pathway
Organism: Dehalogenimonas formicexedens (Prokaryotes > Bacteria > Chloroflexota > Dehalogenimonas)
Genes are placed on KEGG's reference pathway by orthology. The organism may not use every step.

[Reactions]
* L-Glutamate => L-Glutamyl 5-phosphate. ATP + L-Glutamate <=> ADP + L-Glutamyl 5-phosphate (R00239, EC 2.7.2.11). Catalysed by glutamate 5-kinase: proB (Dform_01346).
* L-Glutamyl 5-phosphate => L-Glutamate 5-semialdehyde. L-Glutamate 5-semialdehyde + Orthophosphate + NADP+ <=> L-Glutamyl 5-phosphate + NADPH + H+ (R03313, EC 1.2.1.41). Catalysed by glutamate-5-semialdehyde dehydrogenase: proA (Dform_00568).

This pathway is Carbapenem biosynthesis - Dehalogenimonas formicexedens.
KEGG pathway dfo00332
Class: Metabolism > Biosynthesis of other secondary metabolites
